L-methionine biosynthesis via de novo pathway in Aspergillus alliaceus

Class: Amino-acid biosynthesis. Proteins placed by automatic annotation (unreviewed entries).

Sub-pathway: L-homoserine from L-aspartate
Step 3 of 3: homoserine dehydrogenase (EC 1.1.1.3). Genes: ETB97_007663 (A0A8H5ZV49)
  L-homoserine + NADP(+) = L-aspartate 4-semialdehyde + NADPH + H(+) [RHEA:15761]

Not placed at a step:
Other members. Genes: MET6 (ETB97_008048, A0A5N7CK18)
